MapMan bin: Amino acid metabolism > biosynthesis > aspartate family > aspartate-derived amino acids > threonine > threonine synthase
Species: Trochodendron aralioides
Database: MapMan bin assignment (PLAZA 5.0)
Identifier: 4.1.2.2.7.1
Parent bin: Amino acid metabolism > biosynthesis > aspartate family > aspartate-derived amino acids > threonine

Genes assigned to this bin (3):
- TAR624G0265
- TAR623G0996
- TAR636G1280
